One subsystem of AGORA2 Eubacterium limosum DSM 20543, a genome-scale metabolic model of Eubacterium limosum DSM 20543, version 2.01: 18 reactions and 3 genes.

1. Hydrolysis of L-alanyl-L-aspartate, EC 3.4.11.23
   L-alanyl-L-aspartate + Water ⇌ L-alanine + L-aspartate  (cytosol)
   Genes: (map or B2M23_RS18480) or B2M23_RS13895

2. Hydrolysis of L-alanyl-L-glutamine, EC 3.4.11.23
   L-alanyl-L-glutamine + Water ⇌ L-alanine + L-glutamine  (cytosol)
   Genes: (map or B2M23_RS18480) or B2M23_RS13895

3. Hydrolysis of L-alanyl-L-glutamate, EC 3.4.11.23
   L-alanyl-L-glutamate + Water ⇌ L-alanine + L-glutamate  (cytosol)
   Genes: (B2M23_RS18480 or map) or B2M23_RS13895

4. Hydrolysis of L-alanylglycine, EC 3.4.11.23
   L-alanylglycine + Water ⇌ L-alanine + Glycine  (cytosol)
   Genes: (B2M23_RS18480 or map) or B2M23_RS13895

5. Hydrolysis of L-alanyl-L-histidine, EC 3.4.11.23
   L-alanyl-L-histidine + Water ⇌ L-alanine + L-histidine  (cytosol)
   Genes: (map or B2M23_RS18480) or B2M23_RS13895

6. Hydrolysis of L-alanyl-L-leucine, EC 3.4.11.23
   L-alanyl-L-leucine + Water ⇌ L-alanine + L-leucine  (cytosol)
   Genes: (map or B2M23_RS18480) or B2M23_RS13895

7. Hydrolysis of L-alanyl-L-threonine, EC 3.4.11.23
   L-alanyl-L-threonine + Water ⇌ L-alanine + L-threonine  (cytosol)
   Genes: (B2M23_RS18480 or map) or B2M23_RS13895

8. Hydrolysis of L-methionyl-L-alanine, EC 3.4.11.23
   Water + L-methionyl-L-alanine ⇌ L-alanine + L-methionine  (cytosol)
   Genes: (B2M23_RS18480 or map) or B2M23_RS13895

9. Hydrolysis of Glycyl-L-methionine, EC 3.4.11.23
   Glycyl-L-methionine + Water ⇌ Glycine + L-methionine  (cytosol)
   Genes: (map or B2M23_RS18480) or B2M23_RS13895

10. Hydrolysis of Glycyl-L-asparagine, EC 3.4.11.23
   Glycyl-L-asparagine + Water ⇌ L-asparagine + Glycine  (cytosol)
   Genes: (B2M23_RS18480 or map) or B2M23_RS13895

11. Hydrolysis of Glycyl-L-aspartate, EC 3.4.11.23
   Glycyl-L-aspartate + Water ⇌ L-aspartate + Glycine  (cytosol)
   Genes: (map or B2M23_RS18480) or B2M23_RS13895

12. Hydrolysis of Glycyl-L-glutamine, EC 3.4.11.23
   Glycyl-L-glutamine + Water ⇌ L-glutamine + Glycine  (cytosol)
   Genes: (map or B2M23_RS18480) or B2M23_RS13895

13. Hydrolysis of Glycyl-L-glutamate, EC 3.4.11.23
   Glycyl-L-glutamate + Water ⇌ L-glutamate + Glycine  (cytosol)
   Genes: (map or B2M23_RS18480) or B2M23_RS13895

14. Hydrolysis of Glycylleucine, EC 3.4.11.2
   Glycylleucine + Water ⇌ Glycine + L-leucine  (cytosol)
   Genes: (B2M23_RS18480 or map) or B2M23_RS13895

15. Hydrolysis of Glycylphenylalanine, EC 3.4.11.2
   Glycylphenylalanine + Water ⇌ Glycine + L-phenylalanine  (cytosol)
   Genes: (B2M23_RS18480 or map) or B2M23_RS13895

16. Hydrolysis of Prolylglycine, EC 3.4.13.18
   Glycylproline + Water ⇌ Glycine + L-proline  (cytosol)
   Genes: (map or B2M23_RS18480) or B2M23_RS13895

17. Hydrolysis of Glycyl-L-tyrosine, EC 3.4.11.23
   Glycyl-L-tyrosine + Water ⇌ Glycine + L-tyrosine  (cytosol)
   Genes: (map or B2M23_RS18480) or B2M23_RS13895

18. Gly-Cys aminopeptidase
   Gly-Cys + Water → L-cysteine + Glycine  (cytosol)
   Genes: (map or B2M23_RS18480) or B2M23_RS13895

Genes: map, B2M23_RS18480, B2M23_RS13895

Subsystem: Peptide metabolism